Selenocompound metabolism - Pyricularia oryzae
KEGG pathway mgr00450
Organism: Pyricularia oryzae (Eukaryotes > Fungi > Ascomycetes > Sordariomycetes)
Projected from a reference pathway through KEGG orthologs, so not all of it need apply to this organism.
Class: Metabolism > Metabolism of other amino acids

Reactions
Selenate => Adenylyl selenate. ATP + Selenate <=> Diphosphate + Adenylyl selenate (R04929, EC 2.7.7.4). Catalysed by sulfate adenylyltransferase: MGG_15027.
Se-Methyl-L-selenocysteine => Methaneselenol. Se-Methyl-L-selenocysteine + H2O <=> Pyruvate + Ammonia + Methaneselenol (R09366, EC 4.4.1.1). Catalysed by cystathionine gamma-lyase: MGG_10380.
L-Selenocysteine => L-Selenocystathionine. O-Phosphorylhomoserine + L-Selenocysteine <=> L-Selenocystathionine + Orthophosphate (R04944, EC 2.5.1.48). Catalysed by cystathionine gamma-synthase: MGG_03583, MGG_09292.
L-Selenocystathionine => Selenohomocysteine. L-Selenocystathionine + H2O <=> Selenohomocysteine + Ammonia + Pyruvate (R04941, EC 4.4.1.13). Catalysed by cysteine-S-conjugate beta-lyase: MGG_07074.
Selenohomocysteine => L-Selenomethionine. Selenohomocysteine + 5-Methyltetrahydropteroyltri-L-glutamate <=> L-Selenomethionine + Tetrahydropteroyltri-L-glutamate (R09365, EC 2.1.1.14). Catalysed by 5-methyltetrahydropteroyltriglutamate--homocysteine methyltransferase: MGG_06712.
L-Selenomethionine => Methaneselenol. L-Selenomethionine + H2O <=> Methaneselenol + Ammonia + 2-Oxobutanoate (R04770, EC 4.4.1.1). Catalysed by cystathionine gamma-lyase: MGG_10380.
L-Selenomethionine => Selenomethionyl-tRNA(Met). ATP + L-Selenomethionine + tRNA(Met) <=> AMP + Diphosphate + Selenomethionyl-tRNA(Met) (R04773, EC 6.1.1.10). Catalysed by methionyl-tRNA synthetase: MGG_01046, MGG_16221.
L-Selenocysteine => L-Selenocystathionine. O-Succinyl-L-homoserine + L-Selenocysteine <=> L-Selenocystathionine + Succinate (R04946, EC 2.5.1.48). Catalysed by cystathionine gamma-synthase: MGG_03583, MGG_09292.
Selenite => Hydrogen selenide. Hydrogen selenide + 3 NADP+ + 3 H2O <=> Selenite + 3 NADPH + 5 H+ (R03596, EC 1.8.1.9). Catalysed by thioredoxin reductase (NADPH): MGG_01284.
Methylselenic acid => Methaneselenol. 2 NADPH + 2 H+ + Methylselenic acid <=> 2 NADP+ + 2 H2O + Methaneselenol (R09372, EC 1.8.1.9). Catalysed by thioredoxin reductase (NADPH): MGG_01284.

Compounds on the reference map, across all species
Protein; L-Alanine; Hydrogen selenide; Dimethyl selenide; Selenophosphoric acid; L-Selenomethionine; Selenomethionyl-tRNA(Met); Selenite; Adenylyl selenate; L-Selenocysteine; Se-Methyl-L-selenocysteine; Se-Methylselenomethionine; gamma-Glutamyl-Se-methylselenocysteine; Selenate; Selenohomocysteine; L-Selenocystathionine; Methaneselenol; L-Seryl-tRNA(Sec); L-Selenocysteinyl-tRNA(Sec); O-Phosphoseryl-tRNA(Sec); Selenodiglutathione; Glutathioselenol; Trimethylselenonium; 1-Methylseleno-N-acetyl-D-galactosamine; Methylselenic acid; Methylselenopyruvate; Methylselenocysteine Se-oxide
